A KEGG organism pathway
Organism: Prauserella marina (Prokaryotes > Bacteria > Actinomycetota > Prauserella)
Genes are placed on KEGG's reference pathway by orthology. The organism may not use every step.

Reactions:
Long-chain acyl-CoA + Primary alcohol => Wax ester. Long-chain acyl-CoA + Long-chain alcohol <=> CoA + Wax ester (R13459, EC 2.3.1.75). Catalysed by wax synthase / diacylglycerol O-acyltransferase: BAY61_10890, BAY61_17515, BAY61_23885, BAY61_25690, BAY61_26105.
Long-chain acyl-CoA => Long-chain alcohol. Long-chain acyl-CoA + 2 NADPH + 2 H+ <=> Long-chain alcohol + 2 NADP+ + CoA (R10104, EC 1.2.1.84). Catalysed by alcohol-forming fatty acyl-CoA reductase: BAY61_26745.

This pathway is Cutin, suberine and wax biosynthesis - Prauserella marina.
KEGG pathway pmad00073
Class: Metabolism > Lipid metabolism
